LPS core biosynthesis in Rufibacter radiotolerans

Class: Bacterial outer membrane biogenesis. Proteins placed by automatic annotation (unreviewed entries).

Member: lipid IVA 3-deoxy-D-manno-octulosonic acid transferase (EC 2.4.99.12). Genes: TH63_12620 (A0A0H4VLQ5)
  lipid IVA (E. coli) + CMP-3-deoxy-beta-D-manno-octulosonate = alpha-Kdo-(2->6)-lipid IVA (E. coli) + CMP + H(+) [RHEA:28066]
